Organism: Caldovatus sediminis. Proteins placed by automatic annotation (unreviewed entries).

Sub-pathway: L-glutamate from L-proline
Step 2 of 2: L-glutamate gamma-semialdehyde dehydrogenase (EC 1.2.1.88); proline dehydrogenase (EC 1.5.5.2). Genes: putA (GCM10010964_30110, A0A8J2ZCQ6)
  L-glutamate 5-semialdehyde + NAD(+) + H2O = L-glutamate + NADH + 2 H(+) [RHEA:30235]
  L-proline + a quinone = (S)-1-pyrroline-5-carboxylate + a quinol + H(+) [RHEA:23784]

Pathway: L-proline degradation into L-glutamate (amino-acid degradation) in Caldovatus sediminis.
